Organism: Legionella spiritensis. Proteins placed by automatic annotation (unreviewed entries).

Member: acyl phosphate:glycerol-3-phosphate acyltransferase (EC 2.3.1.275). Genes: plsY (Lspi_0344, A0A0W0Z9Y1)
  an acyl phosphate + sn-glycerol 3-phosphate = a 1-acyl-sn-glycero-3-phosphate + phosphate [RHEA:34075]
Member: phosphate acyltransferase (EC 2.3.1.274). Genes: plsX (Lspi_1539, A0A0W0Z4F4)
  a fatty acyl-[ACP] + phosphate = an acyl phosphate + holo-[ACP] [RHEA:42292]

Pathway: phospholipid metabolism (lipid metabolism) in Legionella spiritensis.
